MapMan bin: Chromatin organisation > post-translational histone modification > histone arginine methylation > TDRD3-TOP3B methyl-arginine reader complex
Species: Petunia axillaris
Database: MapMan bin assignment (PLAZA 5.0)
Identifier: 12.3.4.3
Parent bin: Chromatin organisation > post-translational histone modification > histone arginine methylation
Child terms with annotated genes: Chromatin organisation > post-translational histone modification > histone arginine methylation > TDRD3-TOP3B methyl-arginine reader complex > reader component TDRD3 (1); Chromatin organisation > post-translational histone modification > histone arginine methylation > TDRD3-TOP3B methyl-arginine reader complex > topoisomerase component TOP3b (1)

Chromatin organisation > post-translational histone modification > histone arginine methylation > TDRD3-TOP3B methyl-arginine reader complex > reader component TDRD3 (1):
Peaxi162Scf00984g00260

Chromatin organisation > post-translational histone modification > histone arginine methylation > TDRD3-TOP3B methyl-arginine reader complex > topoisomerase component TOP3b (1):
Peaxi162Scf00286g00722
